Organism: Limosilactobacillus reuteri subsp. reuteri. Proteins placed by automatic annotation (unreviewed entries).

Sub-pathway: (S)-dihydroorotate from bicarbonate
Step 1 of 3: carbamoyl-phosphate synthase (glutamine-hydrolyzing) (EC 6.3.5.5); glutaminase (EC 3.5.1.2). Genes: carA (Lreu_0086, A5VHN7), carA (Lreu_0930, A5VK18)
  hydrogencarbonate + L-glutamine + 2 ATP + H2O = carbamoyl phosphate + L-glutamate + 2 ADP + phosphate + 2 H(+) [RHEA:18633]
  L-glutamine + H2O = L-glutamate + NH4(+) [RHEA:15889]
Step 3 of 3: dihydroorotase (EC 3.5.2.3). Genes: pyrC (Lreu_0124, A5VHS2)
  (S)-dihydroorotate + H2O = N-carbamoyl-L-aspartate + H(+) [RHEA:24296]

Sub-pathway: UMP from orotate
Step 1 of 2: orotate phosphoribosyltransferase (EC 2.4.2.10). Genes: pyrE (Lreu_0127, A5VHS5)
  orotidine 5'-phosphate + diphosphate = orotate + 5-phospho-alpha-D-ribose 1-diphosphate [RHEA:10380]
Step 2 of 2: orotidine-5'-phosphate decarboxylase (EC 4.1.1.23). Genes: pyrF (Lreu_0126, A5VHS4)
  orotidine 5'-phosphate + H(+) = UMP + CO2 [RHEA:11596]

Pathway: UMP biosynthesis via de novo pathway (pyrimidine metabolism) in Limosilactobacillus reuteri subsp. reuteri.
